Organism: Tripterygium wilfordii
Source: MapMan bin assignment (PLAZA 5.0)

Genes assigned to this bin (133):
TWI38G1390, TWI81G0051, TWI77G0805, TWI53G1127, TWI38G1676, TWI14G1431, TWI31G0712, TWI39G0817, TWI14G0361, TWI31G0189, TWI79G1317, TWI38G0646, TWI56G0785, TWI15G0416, TWI09G0320, TWI15G0356, TWI81G0446, TWI56G0786, TWI53G1667, TWI15G0919, TWI14G0820, TWI81G1037, TWI31G1136, TWI60G1623, TWI18G0998,
TWI38G2103, TWI53G0053, TWI81G0090, TWI56G0803, TWI38G2014, TWI73G0473, TWI59G0115, TWI56G0577, TWI15G0644, TWI15G1012, TWI15G0542, TWI38G1519, TWI63G0298, TWI38G1597, TWI38G2013, TWI53G0349, TWI14G1243, TWI59G0543, TWI14G0376, TWI73G1057, TWI73G0335, TWI81G0738, TWI38G0341, TWI38G1365, TWI38G1124,
TWI31G0785, TWI74G1134, TWI14G1228, TWI74G0781, TWI56G1205, TWI56G1167, TWI31G1414, TWI38G1434, TWI59G0812, TWI38G1182, TWI14G0544, TWI31G0508, TWI59G1190, TWI74G1562, TWI15G0410, TWI14G1349, TWI56G1345, TWI36G0578, TWI73G0636, TWI74G1623, TWI63G1708, TWI15G0336, TWI53G1886, TWI38G0105, TWI31G0563,
TWI56G1022, TWI38G0701, TWI23G1141, TWI59G0669, TWI74G0621, TWI79G1675, TWI56G0451, TWI79G0658, TWI36G0116, TWI75G0093, TWI79G0999, TWI38G0092, TWI73G1116, TWI77G0497, TWI56G1402, TWI74G1310, TWI31G0986, TWI15G1240, TWI14G0996, TWI14G0910, TWI36G1095, TWI56G0533, TWI38G1038, TWI38G1890, TWI31G1019,
TWI79G1781, TWI79G1552, TWI14G0286, TWI15G0801, TWI14G0294, TWI39G0700, TWI14G0974, TWI38G0555, TWI14G0434, TWI38G1350, TWI63G1297, TWI31G1037, TWI15G0086, TWI13G0011, TWI59G1436, TWI14G0373, TWI15G1233, TWI56G0317, TWI77G0953, TWI73G1230, TWI31G1470, TWI81G0751, TWI15G1165, TWI36G0812, TWI31G0901,
TWI59G1290, TWI53G2035, TWI56G0549, TWI36G0950, TWI15G0011, TWI15G1071, TWI53G0592, TWI77G0495

MapMan bin: Enzyme classification > EC_1 oxidoreductases > EC_1.1 oxidoreductase acting on CH-OH group of donor
Identifier: 50.1.1
Parent bin: Enzyme classification > EC_1 oxidoreductases
